Aminobenzoate degradation - Candidatus Nitrosocaldus cavascurensis
KEGG pathway ncv00627
Organism: Candidatus Nitrosocaldus cavascurensis (Prokaryotes > Archaea > Nitrososphaerota > Nitrosocaldus)
Projected from a reference pathway through KEGG orthologs, so not all of it need apply to this organism.
Class: Metabolism > Xenobiotics biodegradation and metabolism

Reactions
Benzoyl phosphate => Benzoate. Benzoyl phosphate + H2O <=> Benzoate + Orthophosphate (R01421, EC 3.6.1.7). Catalysed by acylphosphatase: acyP (NCAV_1711).
Phenol => 4-Hydroxybenzoate. 4-Hydroxybenzoate <=> Phenol + CO2 (R01238, EC 4.1.1.61). Catalysed by flavin prenyltransferase: ubiX (NCAV_1127).
